Peptidyl-diphthamide biosynthesis in Colletotrichum gloeosporioides

Class: Protein modification. Proteins placed by automatic annotation (unreviewed entries).

Member: 2-(3-amino-3-carboxypropyl)histidine synthase (EC 2.5.1.108). Genes: GCG54_00003291 (A0A8H4CEU8)
  L-histidyl-[translation elongation factor 2] + S-adenosyl-L-methionine = 2-[(3S)-amino-3-carboxypropyl]-L-histidyl-[translation elongation factor 2] + S-methyl-5'-thioadenosine + H(+) [RHEA:36783]
Member: diphthine methyl ester synthase (EC 2.1.1.314). Genes: GCG54_00008234 (A0A8H4C7Y9)
  2-[(3S)-amino-3-carboxypropyl]-L-histidyl-[translation elongation factor 2] + 4 S-adenosyl-L-methionine = diphthine methyl ester-[translation elongation factor 2] + 4 S-adenosyl-L-homocysteine + 3 H(+) [RHEA:42652]
Member. Genes: GCG54_00003086 (A0A8H4CVK3)
  [3Fe-4S](1+)-[protein] + Fe(2+)-[Dph3] = [3Fe-4S](0)-[protein] + Fe(3+)-[Dph3] [RHEA:71235]
  2 [3Fe-4S](0)-[protein] + 2 Fe(2+)-[Dph3] + NADH = 2 [4Fe-4S](1+)-[protein] + 2 [Dph3] + NAD(+) + H(+) [RHEA:71239]
Other members. Genes: GCG54_00013947 (A0A8H4FHQ6)
